AGORA2 Treponema succinifaciens DSM 2489: Pentose phosphate pathway
Organism: Treponema succinifaciens DSM 2489
13 reactions and 21 genes.

reaction | equation | compartment | EC | gene rule | PMID
2-Deoxy-D-ribose-5-phosphate acetaldehyde-lyase | 2-deoxy-D-ribose 5-phosphate(2-) <-> Acetaldehyde + Glyceraldehyde 3-phosphate | cytosol | 4.1.2.4 | deoC or TRESU_RS09545_CDS_1 | -
2-dehydro-3-deoxy-D-gluconate-6-phosphate | 2-Dehydro-3-deoxy-D-gluconate 6-phosphate <-> Glyceraldehyde 3-phosphate + Pyruvate | cytosol | 4.1.2.14 | eda and eda | -
D-xylulose-5-phosphate:thiamin diphosphate glycolaldehydetransferase | H+ + Thiamine diphosphate + D-xylulose 5-phosphate(2-) <-> alpha,beta-Dihydroxyethyl-ThDP + Glyceraldehyde 3-phosphate | cytosol | - | TRESU_RS05850_CDS_1 or TRESU_RS09910_CDS_1 | -
Transketolase | alpha-D-Ribose 5-phosphate + D-xylulose 5-phosphate(2-) <-> Glyceraldehyde 3-phosphate + Sedoheptulose 7-phosphate | cytosol | 2.2.1.1 | tkt or TRESU_RS07495_CDS_1 | -
Transketolase | D-Erythrose 4-phosphate + D-xylulose 5-phosphate(2-) <-> D-Fructose 6-phosphate + Glyceraldehyde 3-phosphate | cytosol | 2.2.1.1 | TRESU_RS07495_CDS_1 or tkt | -
ATPSedoheptulose 7-phosphate 1-phosphotransferase | ATP + Sedoheptulose 7-phosphate -> ADP + H+ + Sedoheptulose 1,7-bisphosphate | cytosol | 2.7.1.11 | TRESU_RS01740 or TRESU_RS11210 or TRESU_RS01740_CDS_1 | -
Sedoheptulose 1,7-bisphosphate D-glyceraldehyde-3-phosphate-lyase | Sedoheptulose 1,7-bisphosphate <-> Dihydroxyacetone phosphate + D-Erythrose 4-phosphate | cytosol | 4.1.2.13 | TRESU_RS05340 | -
Phosphoribosylpyrophosphate Synthetase | ATP + alpha-D-Ribose 5-phosphate <-> AMP + H+ + 5-Phospho-alpha-D-ribose 1-diphosphate | cytosol | 2.7.6.1 | prs | -
D-Ribulokinase | ATP + D-ribulose -> ADP + H+ + D-ribulose 5-phosphate(2-) | cytosol | 2.7.1.47 | TRESU_RS11970 or (thiM or TRESU_RS04075_CDS_1) | -
Ribulose 5-Phosphate 3-Epimerase | D-ribulose 5-phosphate(2-) <-> D-xylulose 5-phosphate(2-) | cytosol | 5.1.3.1 | (TRESU_RS09525_CDS_1 or rpe) or (rfbC or TRESU_RS07995_CDS_1) | -
Ribose-5-Phosphate Isomerase | alpha-D-Ribose 5-phosphate <-> D-ribulose 5-phosphate(2-) | cytosol | 5.3.1.6 | rpiA | -
L-ribulokinase (L-ribulose) | ATP + L-Ribulose -> ADP + H+ + L-Ribulose 5-phosphate | cytosol | 2.7.1.16 | TRESU_RS11970 | -
Xylulokinase | ATP + D-xylulose -> ADP + H+ + D-xylulose 5-phosphate(2-) | cytosol | 2.7.1.17 | xylB | -